MapMan bin: Cytoskeleton organisation > microtubular network > microtubule Tubulin heterodimer formation > Augmin gamma-Tubulin Ring Complex recruiting complex > component AUG1
Species: Tripterygium wilfordii
Database: MapMan bin assignment (PLAZA 5.0)
Identifier: 20.1.2.2.1
Parent bin: Cytoskeleton organisation > microtubular network > microtubule Tubulin heterodimer formation > Augmin gamma-Tubulin Ring Complex recruiting complex

Genes assigned to this bin (2):
- TWI53G1501
- TWI77G0241
